# Chromatin organisation > post-translational histone modification > histone acetylation > NuA4 histone acetyltransferase complex > Piccolo module > acetyltransferase component HAM

Organism: Brassica oleracea
Source: MapMan bin assignment (PLAZA 5.0)

Genes assigned to this bin (2):
- BolC9t59541H
- BolC9t53896H

Identifier: 12.3.1.1.1.3
Parent bin: Chromatin organisation > post-translational histone modification > histone acetylation > NuA4 histone acetyltransferase complex > Piccolo module
